glucosinolate biosynthesis from dihomomethionine in Roseitalea porphyridii
Subsystem of Roseitalea-porphyridii (paromita98/RECONSTRUCTION-OF-GENOME-SCALE-METABOLIC-MODEL), a genome-scale metabolic model of Roseitalea porphyridii. It holds 7 reactions and 2 genes.

1. L-Cysteine hydrogen-sulfide-lyase (deaminating; pyruvate-forming), EC 4.4.1.13, 4.4.1.6, 4.4.1.8
   H2O + L-Cysteine => H+ + Pyruvate + NH3 + H2S  (cytosol)
   Genes: NZ_CP036532_1_393568_394593
   KEGG R00782; MetaNetX MNXR96994

2. L-Cystine L-Cysteine-lyase (deaminating), EC 4.4.1.13, 4.4.1.6, 4.4.1.8
   H2O + L-Cystine <=> Pyruvate + NH3 + Thiocysteine  (cytosol)
   Genes: NZ_CP036532_1_393568_394593
   KEGG R02408; MetaNetX MNXR96943

3. Cystathionine L-homocysteine-lyase (deaminating), EC 4.4.1.13, 4.4.1.6, 4.4.1.8
   H2O + Cystathionine => Pyruvate + NH3 + Homocysteine  (cytosol)
   Genes: NZ_CP036532_1_2089901_2091067

4. Selenocystathionine L-homocysteine-lyase (deaminating), EC 4.4.1.13, 4.4.1.6, 4.4.1.8
   H2O + Selenocystathionine => Pyruvate + NH3 + Selenohomocysteine  (cytosol)
   Genes: NZ_CP036532_1_2089901_2091067
   KEGG R04941; MetaNetX MNXR104316

5. S-Alkyl-L-cysteine alkylthiol-lyase (deaminating), EC 4.4.1.13, 4.4.1.6, 4.4.1.8
   H2O + H+ + S-Alkyl-L-cysteine => Pyruvate + NH3 + Alkyl thiol  (cytosol)
   Genes: NZ_CP036532_1_2089901_2091067
   KEGG R02953; MetaNetX MNXR107849

6. RS-CH2-CH(NH3+)COO- thiol-lyase (deaminating), EC 4.4.1.13, 4.4.1.6, 4.4.1.8
   H2O + H+ + S-Aryl-L-cysteine => Pyruvate + NH3 + RSH  (cytosol)
   Genes: NZ_CP036532_1_2089901_2091067
   KEGG R03528; MetaNetX MNXR108231

7. L-cystathionine L-homocysteine-lyase (deaminating; pyruvate-forming), EC 4.4.1.13, 4.4.1.6, 4.4.1.8
   H2O + (2R)-2-azaniumyl-4-{[(2R)-2-azaniumyl-2-carboxylatoethyl]sulfanyl}butanoate => Pyruvate + NH3 + Homocysteine  (cytosol)
   Genes: NZ_CP036532_1_2089901_2091067